# Mapk9
Organism: Rattus norvegicus (translated from human by orthology)
Evidence: text mining, prediction, high-throughput screens or automatic expansion of pathway diagrams; not curated as such by hand
Identifier: P49186
Protein name: Mitogen-activated protein kinase 9

Text-mined or predicted regulation:
- Phosphorylation at Thr183 by A0A8I5Y5L2 [NCI-PID; PMID 18423204, 18426980]; Prkcz [NCI-PID; PMID 17646398, 18667433]; Rala [NCI-PID; PMID 15538382]; Ralb [NCI-PID; PMID 15538382]; Cdc42 [NCI-PID; PMID 18426980]; Lipg [REACH; PMID 29234693]; Tor1a [REACH; PMID 29234691]
- Phosphorylation at Tyr185 by A0A8I5Y5L2 [NCI-PID; PMID 18423204, 18426980]; Prkcz [NCI-PID; PMID 17646398, 18667433]; Rala [NCI-PID; PMID 15538382]; Ralb [NCI-PID; PMID 15538382]; Cdc42 [NCI-PID; PMID 18426980]; Mapk12 [REACH; PMID 27307780]; Ralbp1 [Sparser; PMID 27307780]